A KEGG organism pathway
Organism: Corynebacterium marquesiae YSMAA1_1_H4 (Prokaryotes > Bacteria > Actinomycetota > Mycobacteriales)
Genes are placed on KEGG's reference pathway by orthology. The organism may not use every step.
Only part of this genome's gene assignments is listed here.

## Reactions
  D-Glucose 1-phosphate <=> D-Glucose 6-phosphate (R08639, EC 5.4.2.2). Catalysed by phosphoglucomutase: pgm (ACKFR3_07755).

Name of this pathway: Starch and sucrose metabolism - Corynebacterium marquesiae YSMAA1_1_H4
KEGG pathway cmau00500
Class: Metabolism > Carbohydrate metabolism
